# Phytohormone action > gibberellin > modification and degradation

Organism: Utricularia gibba
Source: MapMan bin assignment (PLAZA 5.0)

Phytohormone action > gibberellin > modification and degradation > gibberellin modification enzyme (ELA) (1):
unitig_749.g13771

Phytohormone action > gibberellin > modification and degradation > gibberellin-A12 hydration enzyme (GAS2) (2):
- unitig_27.g25388
- unitig_744.g24684

Phytohormone action > gibberellin > modification and degradation > gibberellin 2-oxidase (Ga2-Ox) (5):
- unitig_37.g12101
- unitig_92.g28158
- unitig_37.g12846
- unitig_26.g10108
- unitig_46.g18299

Identifier: 11.6.3
Parent bin: Phytohormone action > gibberellin
Child terms with annotated genes: Phytohormone action > gibberellin > modification and degradation > gibberellin modification enzyme (ELA) (1); Phytohormone action > gibberellin > modification and degradation > gibberellin-A12 hydration enzyme (GAS2) (2); Phytohormone action > gibberellin > modification and degradation > gibberellin 2-oxidase (Ga2-Ox) (5)
